Organism: Desulfobulbus oralis. Proteins placed by automatic annotation (unreviewed entries).

Sub-pathway: L-valine from pyruvate
Step 1 of 4: acetolactate synthase (EC 2.2.1.6). Genes: CAY53_10180 (A0A2L1GQ25), CAY53_10175 (A0A2L1GQ64), CAY53_10190 (A0A2L1GQ81)
  2 pyruvate + H(+) = (2S)-2-acetolactate + CO2 [RHEA:25249]
Step 2 of 4: ketol-acid reductoisomerase (NADP(+)) (EC 1.1.1.86); ketol-acid reductoisomerase [NAD(P)(+)] (EC 1.1.1.383). Genes: ilvC (CAY53_03810, A0A2L1GM44)
  (2R)-2,3-dihydroxy-3-methylbutanoate + NADP(+) = (2S)-2-acetolactate + NADPH + H(+) [RHEA:22068]
  (2R,3R)-2,3-dihydroxy-3-methylpentanoate + NADP(+) = (S)-2-ethyl-2-hydroxy-3-oxobutanoate + NADPH + H(+) [RHEA:13493]
Step 3 of 4: dihydroxy-acid dehydratase (EC 4.2.1.9). Genes: ilvD (CAY53_07550, A0A2L1GRN6)
  (2R,3R)-2,3-dihydroxy-3-methylpentanoate = (S)-3-methyl-2-oxopentanoate + H2O [RHEA:27694]
  (2R)-2,3-dihydroxy-3-methylbutanoate = 3-methyl-2-oxobutanoate + H2O [RHEA:24809]
Step 4 of 4: branched-chain-amino-acid transaminase (EC 2.6.1.42). Genes: ilvE (CAY53_08040, A0A2L1GP16)
  L-valine + 2-oxoglutarate = 3-methyl-2-oxobutanoate + L-glutamate [RHEA:24813]
  L-leucine + 2-oxoglutarate = 4-methyl-2-oxopentanoate + L-glutamate [RHEA:18321]
  L-isoleucine + 2-oxoglutarate = (S)-3-methyl-2-oxopentanoate + L-glutamate [RHEA:24801]

Pathway: L-valine biosynthesis (amino-acid biosynthesis) in Desulfobulbus oralis.
